One subsystem of AGORA2 Lactobacillus mucosae LM1, a genome-scale metabolic model of Lactobacillus mucosae LM1, version 2.01: 6 reactions and 3 genes.
Reactions are grouped by the subsystem they have in other AGORA2 strains.

1. 4-(cytidine 5-diphospho)-2-C-methyl-D-erythritol kinase, EC 2.7.1.148
   4-(cytidine 5-diphospho)-2-C-methyl-D-erythritol + ATP -> 2-phospho-4-(cytidine 5-diphospho)-2-C-methyl-D-erythritol + ADP + proton  (cytoplasm)
   Genes: g.24465.CDS.920

2. 1-deoxy-D-xylulose reductoisomerase, EC 1.1.1.267
   1-deoxy-D-xylulose 5-phosphate + proton + Nicotinamide adenine dinucleotide phosphate - reduced -> 2-C-methyl-D-erythritol 4-phosphate + Nicotinamide adenine dinucleotide phosphate  (cytoplasm)

3. geranylgeranyltranstransferase, EC 2.5.1.81
   2-trans,6-trans,10-trans-geranylgeranyl diphosphate(3-) + Isopentenyl diphosphate -> all-trans-Pentaprenyl diphosphate + Diphosphate  (cytoplasm)
   Genes: g.24465.CDS.924 or g.24465.CDS.977

4. trans-pentaprenyltranstransferase, EC 2.5.1.90
   Isopentenyl diphosphate + all-trans-Pentaprenyl diphosphate -> all-trans-Hexaprenyl diphosphate + Diphosphate  (cytoplasm)
   Genes: g.24465.CDS.924 or g.24465.CDS.977

5. trans-hexaprenyltranstransferase, EC 2.5.1.30
   all-trans-Hexaprenyl diphosphate + Isopentenyl diphosphate -> all-trans-Heptaprenyl diphosphate + Diphosphate  (cytoplasm)
   Genes: g.24465.CDS.924 or (g.24465.CDS.977 and unknown gene)

6. all-trans-Heptaprenyltransferase, EC 2.5.1.90
   all-trans-Heptaprenyl diphosphate + Isopentenyl diphosphate -> all-trans-Octaprenyl diphosphate + Diphosphate  (cytoplasm)
   Genes: g.24465.CDS.924

Subsystem: Terpenoid backbone biosynthesis